Organism: Physcomitrium patens
Source: MapMan bin assignment (MapMan store resource 542)

Genes assigned to this bin (1):
- pp3c2_22420v3.1

MapMan bin: Protein homeostasis > ubiquitin-proteasome system > ubiquitin-fold protein conjugation > Cullin-based ubiquitylation complexes > CUL3-BTB E3 ubiquitin ligase complexes > BTB/POZ substrate adaptor activities > substrate adaptor (DOT3)
Identifier: 19.2.2.8.2.2.10
Parent bin: Protein homeostasis > ubiquitin-proteasome system > ubiquitin-fold protein conjugation > Cullin-based ubiquitylation complexes > CUL3-BTB E3 ubiquitin ligase complexes > BTB/POZ substrate adaptor activities
